Pathway: Purine metabolism - Parageobacillus caldoxylosilyticus
KEGG pathway pcal00230
Organism: Parageobacillus caldoxylosilyticus (Prokaryotes > Bacteria > Bacilli > Parageobacillus)
Derived from the reference map by orthology, which does not show that the pathway is active here.
Class: Metabolism > Nucleotide metabolism

De novo purine biosynthesis, PRPP + glutamine => IMP (module M00048, complete in this genome):
Step 1: 5-Phospho-alpha-D-ribose 1-diphosphate + L-Glutamine => 5-Phosphoribosylamine. 5-Phosphoribosylamine + Diphosphate + L-Glutamate <=> L-Glutamine + 5-Phospho-alpha-D-ribose 1-diphosphate + H2O (R01072, EC 2.4.2.14). Catalysed by amidophosphoribosyltransferase: purF (BV455_01460).
Step 2: 5-Phosphoribosylamine => 5'-Phosphoribosylglycinamide. ATP + 5-Phosphoribosylamine + Glycine <=> ADP + Orthophosphate + 5'-Phosphoribosylglycinamide (R04144, EC 6.3.4.13). Catalysed by phosphoribosylamine---glycine ligase: purD (BV455_01456).
Step 3: 5'-Phosphoribosylglycinamide => 5'-Phosphoribosyl-N-formylglycinamide. 10-Formyltetrahydrofolate + 5'-Phosphoribosylglycinamide <=> Tetrahydrofolate + 5'-Phosphoribosyl-N-formylglycinamide (R04325, EC 2.1.2.2). Catalysed by phosphoribosylglycinamide formyltransferase 1: purN (BV455_01458).
Step 4: 5'-Phosphoribosyl-N-formylglycinamide => 2-(Formamido)-N1-(5'-phosphoribosyl)acetamidine. ATP + 5'-Phosphoribosyl-N-formylglycinamide + L-Glutamine + H2O <=> ADP + Orthophosphate + 2-(Formamido)-N1-(5'-phosphoribosyl)acetamidine + L-Glutamate (R04463, EC 6.3.5.3). Catalysed by phosphoribosylformylglycinamidine synthase subunit PurS: BV455_01463; phosphoribosylformylglycinamidine synthase subunit PurQ / glutaminase: purQ (BV455_01462); phosphoribosylformylglycinamidine synthase subunit PurL: purL (BV455_01461).
Step 5: 2-(Formamido)-N1-(5'-phosphoribosyl)acetamidine => Aminoimidazole ribotide. ATP + 2-(Formamido)-N1-(5'-phosphoribosyl)acetamidine <=> ADP + Orthophosphate + Aminoimidazole ribotide (R04208, EC 6.3.3.1). Catalysed by phosphoribosylformylglycinamidine cyclo-ligase: purM (BV455_01459).
Step 6: Aminoimidazole ribotide => 5-Carboxyamino-1-(5-phospho-D-ribosyl)imidazole. ATP + Aminoimidazole ribotide + HCO3- <=> ADP + Orthophosphate + 5-Carboxyamino-1-(5-phospho-D-ribosyl)imidazole (R07404, EC 6.3.4.18). Catalysed by 5-(carboxyamino)imidazole ribonucleotide synthase: purK (BV455_01466).
Step 7: 5-Carboxyamino-1-(5-phospho-D-ribosyl)imidazole <=> 1-(5-Phospho-D-ribosyl)-5-amino-4-imidazolecarboxylate (R07405, EC 5.4.99.18). Catalysed by 5-(carboxyamino)imidazole ribonucleotide mutase: purE_1 (BV455_01467).
Step 8: 1-(5-Phospho-D-ribosyl)-5-amino-4-imidazolecarboxylate <=> 1-(5'-Phosphoribosyl)-5-amino-4-(N-succinocarboxamide)-imidazole. ATP + 1-(5-Phospho-D-ribosyl)-5-amino-4-imidazolecarboxylate + L-Aspartate <=> ADP + Orthophosphate + 1-(5'-Phosphoribosyl)-5-amino-4-(N-succinocarboxamide)-imidazole (R04591, EC 6.3.2.6). Catalysed by phosphoribosylaminoimidazole-succinocarboxamide synthase: purC (BV455_01464).
Step 9: 1-(5'-Phosphoribosyl)-5-amino-4-(N-succinocarboxamide)-imidazole <=> 1-(5'-Phosphoribosyl)-5-amino-4-imidazolecarboxamide. 1-(5'-Phosphoribosyl)-5-amino-4-(N-succinocarboxamide)-imidazole <=> Fumarate + 1-(5'-Phosphoribosyl)-5-amino-4-imidazolecarboxamide (R04559, EC 4.3.2.2). Catalysed by adenylosuccinate lyase: purB (BV455_01465).
Step 10: 1-(5'-Phosphoribosyl)-5-amino-4-imidazolecarboxamide => 1-(5'-Phosphoribosyl)-5-formamido-4-imidazolecarboxamide. 10-Formyltetrahydrofolate + 1-(5'-Phosphoribosyl)-5-amino-4-imidazolecarboxamide <=> Tetrahydrofolate + 1-(5'-Phosphoribosyl)-5-formamido-4-imidazolecarboxamide (R04560, EC 2.1.2.3). Catalysed by phosphoribosylaminoimidazolecarboxamide formyltransferase / IMP cyclohydrolase: purH (BV455_01457).
Step 11: 1-(5'-Phosphoribosyl)-5-formamido-4-imidazolecarboxamide <=> IMP. IMP + H2O <=> 1-(5'-Phosphoribosyl)-5-formamido-4-imidazolecarboxamide (R01127, EC 3.5.4.10). Catalysed by phosphoribosylaminoimidazolecarboxamide formyltransferase / IMP cyclohydrolase: purH.

Adenine ribonucleotide degradation, AMP => Urate (module M00958, complete in this genome):
Step 1: AMP => IMP. Reaction R00181. No gene is listed for this step.
Step 2: IMP => Inosine. IMP + H2O <=> Inosine + Orthophosphate (R01126, EC 3.1.3.5). Catalysed by 5'-nucleotidase: yhcR_2 (BV455_03751), yfkN (BV455_02329); 5'/3'-nucleotidase: surE (BV455_04049).
Step 3: From the substrate of step 1: AMP => Adenosine. AMP + H2O <=> Adenosine + Orthophosphate (R00183, EC 3.1.3.5). Catalysed by 5'-nucleotidase: yhcR_2, yfkN; 5'/3'-nucleotidase: surE.
Step 4: Adenosine => Inosine. Adenosine + H2O <=> Inosine + Ammonia (R01560, EC 3.5.4.4). Catalysed by purine-nucleoside/S-methyl-5'-thioadenosine phosphorylase / adenosine deaminase: BV455_00731.
Step 5: Inosine <=> Hypoxanthine. Inosine + Orthophosphate <=> Hypoxanthine + alpha-D-Ribose 1-phosphate (R01863, EC 2.4.2.1). Catalysed by purine-nucleoside phosphorylase: punA (BV455_03094); purine-nucleoside phosphorylase: deoD (BV455_00140); purine-nucleoside/S-methyl-5'-thioadenosine phosphorylase / adenosine deaminase: BV455_00731.
Step 6: Hypoxanthine => Xanthine. Hypoxanthine + NAD+ + H2O <=> Xanthine + NADH + H+ (R01768, EC 1.17.1.4). Catalysed by xanthine dehydrogenase molybdenum-binding subunit: pucC (BV455_03581), pucD (BV455_03582), pucE (BV455_03583), cutM (BV455_01362).
Step 7: Xanthine => Urate. Xanthine + NAD+ + H2O <=> Urate + NADH + H+ (R02103, EC 1.17.1.4). Catalysed by xanthine dehydrogenase molybdenum-binding subunit: pucC, pucD, pucE, cutM.

Guanine ribonucleotide biosynthesis, IMP => GDP,GTP (module M00050, complete in this genome):
Step 1: IMP => Xanthosine 5'-phosphate. IMP + NAD+ + H2O <=> Xanthosine 5'-phosphate + NADH + H+ (R01130, EC 1.1.1.205). Catalysed by IMP dehydrogenase: guaB_1 (BV455_01771).
Step 2: Xanthosine 5'-phosphate => GMP. ATP + Xanthosine 5'-phosphate + Ammonia <=> AMP + Diphosphate + GMP (R01230, EC 6.3.5.2). Catalysed by GMP synthase (glutamine-hydrolysing): guaA (BV455_01474). Alternatively: ATP + Xanthosine 5'-phosphate + L-Glutamine + H2O <=> AMP + Diphosphate + GMP + L-Glutamate (R01231, EC 6.3.5.2). Catalysed by GMP synthase (glutamine-hydrolysing): guaA.
Step 3: GMP <=> GDP. ATP + GMP <=> ADP + GDP (R00332, EC 2.7.4.8). Catalysed by guanylate kinase: gmk (BV455_00705).
Step 4: GDP <=> GTP. ATP + GDP <=> ADP + GTP (R00330, EC 2.7.4.6). Catalysed by nucleoside-diphosphate kinase: ndk (BV455_03203).

Adenine ribonucleotide biosynthesis, IMP => ADP,ATP (module M00049, complete in this genome):
Step 1: IMP => N6-(1,2-Dicarboxyethyl)-AMP. GTP + IMP + L-Aspartate <=> GDP + Orthophosphate + N6-(1,2-Dicarboxyethyl)-AMP (R01135, EC 6.3.4.4). Catalysed by adenylosuccinate synthase: purA (BV455_01809).
Step 2: N6-(1,2-Dicarboxyethyl)-AMP => AMP. N6-(1,2-Dicarboxyethyl)-AMP <=> Fumarate + AMP (R01083, EC 4.3.2.2). Catalysed by adenylosuccinate lyase: purB.
Step 3: AMP <=> ADP. ATP + AMP <=> 2 ADP (R00127, EC 2.7.4.3). Catalysed by adenylate kinase: adk (BV455_01631).
Step 4: ADP <=> ATP. ATP + NDP <=> ADP + Nucleoside triphosphate (R00331, EC 2.7.4.6). Catalysed by nucleoside-diphosphate kinase: ndk.

Deoxyribonucleotide biosynthesis, ADP/GDP/CDP/UDP => dATP/dGTP/dCTP/dUTP (module M00053, complete in this genome):
Step 1: ADP => dADP. dADP + Thioredoxin disulfide + H2O <=> Thioredoxin + ADP (R02017, EC 1.17.4.1). Catalysed by ribonucleoside-diphosphate reductase alpha chain: nrdZ_1 (BV455_03000), nrdE (BV455_01154); ribonucleoside-diphosphate reductase beta chain: nrdB_2 (BV455_02563), nrdB_1 (BV455_01155).
Step 2: dADP <=> dATP. ATP + dADP <=> ADP + dATP (R01137, EC 2.7.4.6). Catalysed by nucleoside-diphosphate kinase: ndk.
Step 3: New starting compound: GDP => dGDP. dGDP + Thioredoxin disulfide + H2O <=> GDP + Thioredoxin (R02019, EC 1.17.4.1). Catalysed by ribonucleoside-diphosphate reductase alpha chain: nrdZ_1, nrdE; ribonucleoside-diphosphate reductase beta chain: nrdB_2, nrdB_1.
Step 4: dGDP <=> dGTP. ATP + dGDP <=> ADP + dGTP (R01857, EC 2.7.4.6). Catalysed by nucleoside-diphosphate kinase: ndk.
Step 5: New starting compound: CDP => dCDP. dCDP + Thioredoxin disulfide + H2O <=> Thioredoxin + CDP (R02024, EC 1.17.4.1). Catalysed by ribonucleoside-diphosphate reductase alpha chain: nrdZ_1, nrdE; ribonucleoside-diphosphate reductase beta chain: nrdB_2, nrdB_1.
Step 6: dCDP => dCTP. ATP + dCDP <=> ADP + dCTP (R02326, EC 2.7.4.6). Catalysed by nucleoside-diphosphate kinase: ndk.
Step 7: New starting compound: UDP => dUDP. dUDP + Thioredoxin disulfide + H2O <=> Thioredoxin + UDP (R02018, EC 1.17.4.1). Catalysed by ribonucleoside-diphosphate reductase alpha chain: nrdZ_1, nrdE; ribonucleoside-diphosphate reductase beta chain: nrdB_2, nrdB_1.
Step 8: dUDP => dUTP. ATP + dUDP <=> ADP + dUTP (R02331, EC 2.7.4.6). Catalysed by nucleoside-diphosphate kinase: ndk.

Purine degradation, xanthine => urea (module M00546, partly present):
Step 1: Xanthine => Urate. Reaction R02103 (pucC, pucD, pucE, cutM), as in step 7 of module M00958.
Step 2: Urate => 5-Hydroxyisourate. Urate + Oxygen + H2O <=> 5-Hydroxyisourate + Hydrogen peroxide (R02106, EC 1.7.3.3). Catalysed by urate oxidase / 2-oxo-4-hydroxy-4-carboxy-5-ureidoimidazoline decarboxylase: uao (BV455_03585).
Step 3: 5-Hydroxyisourate => 5-Hydroxy-2-oxo-4-ureido-2,5-dihydro-1H-imidazole-5-carboxylate. 5-Hydroxyisourate + H2O <=> 5-Hydroxy-2-oxo-4-ureido-2,5-dihydro-1H-imidazole-5-carboxylate (R06601, EC 3.5.2.17). Catalysed by 5-hydroxyisourate hydrolase: pucM (BV455_03584).
Step 4: 5-Hydroxy-2-oxo-4-ureido-2,5-dihydro-1H-imidazole-5-carboxylate => (S)-Allantoin. 5-Hydroxy-2-oxo-4-ureido-2,5-dihydro-1H-imidazole-5-carboxylate <=> (S)-Allantoin + CO2 (R06604, EC 4.1.1.97). Catalysed by urate oxidase / 2-oxo-4-hydroxy-4-carboxy-5-ureidoimidazoline decarboxylase: uao.
Step 5: (S)-Allantoin <=> Allantoate. (S)-Allantoin + H2O <=> Allantoate (R02425, EC 3.5.2.5). Catalysed by allantoinase: allB_1 (BV455_03592).
Step 6: Allantoate <=> Urea. Reaction R02422. No gene is listed for this step.

Guanine ribonucleotide degradation, GMP => Urate (module M00959, partly present):
Step 1: GMP => Guanosine. GMP + H2O <=> Guanosine + Orthophosphate (R01227, EC 3.1.3.5). Catalysed by 5'-nucleotidase: yhcR_2, yfkN; 5'/3'-nucleotidase: surE.
Step 2: Guanosine <=> Guanine. Guanosine + Orthophosphate <=> Guanine + alpha-D-Ribose 1-phosphate (R02147, EC 2.4.2.1). Catalysed by purine-nucleoside phosphorylase: punA; purine-nucleoside phosphorylase: deoD; purine-nucleoside/S-methyl-5'-thioadenosine phosphorylase / adenosine deaminase: BV455_00731.
Step 3: Guanine => Xanthine. Reaction R01676. No gene is listed for this step.
Step 4: Xanthine => Urate. Reaction R02103 (pucC, pucD, pucE, cutM), as in step 7 of module M00958.

Further reactions:
  D-Ribose 5-phosphate => 5-Phospho-alpha-D-ribose 1-diphosphate. ATP + D-Ribose 5-phosphate <=> AMP + 5-Phospho-alpha-D-ribose 1-diphosphate (R01049, EC 2.7.6.1). Catalysed by ribose-phosphate pyrophosphokinase: prs (BV455_01728).
  1-(5'-Phosphoribosyl)-5-amino-4-imidazolecarboxamide <=> 5-Amino-4-imidazolecarboxyamide. 1-(5'-Phosphoribosyl)-5-amino-4-imidazolecarboxamide + Diphosphate <=> 5-Amino-4-imidazolecarboxyamide + 5-Phospho-alpha-D-ribose 1-diphosphate (R04378, EC 2.4.2.7). Catalysed by adenine phosphoribosyltransferase: apt (BV455_02764).
  Adenine => Hypoxanthine. Adenine + H2O <=> Hypoxanthine + Ammonia (R01244, EC 3.5.4.2). Catalysed by adenine deaminase: yerA (BV455_01453).
  Hypoxanthine => IMP. IMP + Diphosphate <=> Hypoxanthine + 5-Phospho-alpha-D-ribose 1-diphosphate (R01132, EC 2.4.2.8). Catalysed by hypoxanthine phosphoribosyltransferase: hpt (BV455_01709).
  Adenine <=> Deoxyadenosine. Deoxyadenosine + Orthophosphate <=> Adenine + 2-Deoxy-D-ribose 1-phosphate (R02557, EC 2.4.2.1). Catalysed by purine-nucleoside phosphorylase: punA; purine-nucleoside phosphorylase: deoD.
  Deoxyadenosine => dAMP. ATP + Deoxyadenosine <=> ADP + dAMP (R02089, EC 2.7.1.76). Catalysed by deoxyadenosine/deoxycytidine kinase: dck (BV455_01765).
  dAMP <=> dADP. ATP + dAMP <=> ADP + dADP (R01547, EC 2.7.4.3). Catalysed by adenylate kinase: adk.
  dAMP <=> Deoxyadenosine. dAMP + H2O <=> Deoxyadenosine + Orthophosphate (R02088, EC 3.1.3.5). Catalysed by 5'-nucleotidase: yhcR_2, yfkN; 5'/3'-nucleotidase: surE.
  Deoxyinosine <=> Hypoxanthine. Deoxyinosine + Orthophosphate <=> Hypoxanthine + 2-Deoxy-D-ribose 1-phosphate (R02748, EC 2.4.2.1). Catalysed by purine-nucleoside phosphorylase: punA; purine-nucleoside phosphorylase: deoD.
  AMP <=> Adenine. AMP + Diphosphate <=> Adenine + 5-Phospho-alpha-D-ribose 1-diphosphate (R00190, EC 2.4.2.7). Catalysed by adenine phosphoribosyltransferase: apt.
  Adenosine <=> Adenine. Adenosine + Orthophosphate <=> Adenine + alpha-D-Ribose 1-phosphate (R01561, EC 2.4.2.1). Catalysed by purine-nucleoside phosphorylase: punA; purine-nucleoside phosphorylase: deoD; purine-nucleoside/S-methyl-5'-thioadenosine phosphorylase / adenosine deaminase: BV455_00731.
  Xanthine => Xanthosine 5'-phosphate. Xanthosine 5'-phosphate + Diphosphate <=> Xanthine + 5-Phospho-alpha-D-ribose 1-diphosphate (R02142, EC 2.4.2.22, 2.4.2.8). Catalysed by hypoxanthine phosphoribosyltransferase: hpt; xanthine phosphoribosyltransferase: xpt (BV455_00175).
  Xanthosine 5'-phosphate => Xanthosine. Xanthosine 5'-phosphate + H2O <=> Xanthosine + Orthophosphate (R02719, EC 3.1.3.5). Catalysed by 5'-nucleotidase: yhcR_2, yfkN; 5'/3'-nucleotidase: surE.
  Xanthosine <=> Xanthine. Xanthosine + Orthophosphate <=> Xanthine + alpha-D-Ribose 1-phosphate (R02297, EC 2.4.2.1). Catalysed by purine-nucleoside phosphorylase: punA; purine-nucleoside phosphorylase: deoD.
  Allantoate => (S)-Ureidoglycine. Allantoate + H2O <=> (S)-Ureidoglycine + Ammonia + CO2 (R02423, EC 3.5.3.9). Catalysed by allantoate deiminase: amaB_1 (BV455_02024), hyuC (BV455_03588).
  Urea => HCO3- + Ammonia. Urea + 2 H2O <=> HCO3- + 2 Ammonia (R13420, EC 3.5.1.5). Catalysed by urease subunit alpha: ureC (BV455_03601); urease subunit beta: ureB (BV455_03600); urease subunit gamma: ureA (BV455_03599).
  Guanine => GMP. GMP + Diphosphate <=> Guanine + 5-Phospho-alpha-D-ribose 1-diphosphate (R01229, EC 2.4.2.22, 2.4.2.8). Catalysed by hypoxanthine phosphoribosyltransferase: hpt; xanthine phosphoribosyltransferase: xpt.
  dGTP => dGMP. dGTP + H2O <=> dGMP + Diphosphate (R01855, EC 3.6.1.-). Catalysed by XTP/dITP diphosphohydrolase: BV455_02677.
  dGMP <=> Deoxyguanosine. dGMP + H2O <=> Deoxyguanosine + Orthophosphate (R01968, EC 3.1.3.5). Catalysed by 5'-nucleotidase: yhcR_2, yfkN; 5'/3'-nucleotidase: surE.
  Deoxyguanosine <=> dGMP. ATP + Deoxyguanosine <=> ADP + dGMP (R01967, EC 2.7.1.113). Catalysed by deoxyguanosine kinase: dgk (BV455_01764).
  dGMP <=> dGDP. ATP + dGMP <=> ADP + dGDP (R02090, EC 2.7.4.8). Catalysed by guanylate kinase: gmk.
  N6-Succino-2-amino-2'-deoxyadenylate => dZMP. N6-Succino-2-amino-2'-deoxyadenylate <=> dZMP + Fumarate (R12851, EC 4.3.2.2). Catalysed by adenylosuccinate lyase: purB.
  dZMP => dZDP. dZMP + ATP <=> dZDP + ADP (R12852, EC 2.7.4.8). Catalysed by guanylate kinase: gmk.
  dZDP => dZTP. dZDP + ATP <=> dZTP + ADP (R12853, EC 2.7.4.6). Catalysed by nucleoside-diphosphate kinase: ndk.
  Deoxyguanosine <=> Guanine. Deoxyguanosine + Orthophosphate <=> Guanine + 2-Deoxy-D-ribose 1-phosphate (R01969, EC 2.4.2.1). Catalysed by purine-nucleoside phosphorylase: punA; purine-nucleoside phosphorylase: deoD.
  GTP => Guanosine 3'-diphosphate 5'-triphosphate. ATP + GTP <=> AMP + Guanosine 3'-diphosphate 5'-triphosphate (R00429, EC 2.7.6.5). Catalysed by GTP diphosphokinase / guanosine-3',5'-bis(diphosphate) 3'-diphosphatase: relA (BV455_02765); GTP pyrophosphokinase: yjbM (BV455_00971).
  Guanosine 3',5'-bis(diphosphate) <=> GDP. Guanosine 3',5'-bis(diphosphate) + H2O <=> GDP + Diphosphate (R00336, EC 3.1.7.2). Catalysed by GTP diphosphokinase / guanosine-3',5'-bis(diphosphate) 3'-diphosphatase: relA.
  ITP => IDP. ITP + H2O <=> IDP + Orthophosphate (R00719, EC 3.6.1.73). Catalysed by inosine/xanthosine triphosphatase: BV455_02514.
  IDP <=> ITP. ATP + IDP <=> ADP + ITP (R00722, EC 2.7.4.6). Catalysed by nucleoside-diphosphate kinase: ndk.
  ITP => IMP. ITP + H2O <=> IMP + Diphosphate (R00720, EC 3.6.1.66). Catalysed by XTP/dITP diphosphohydrolase: BV455_02677.
  ADP-ribose => D-Ribose 5-phosphate. ADP-ribose + H2O <=> AMP + D-Ribose 5-phosphate (R01054, EC 3.6.1.13, 3.6.1.-). Catalysed by ADP-ribose diphosphatase: nudF (BV455_03087).
  alpha-D-Ribose 1-phosphate <=> D-Ribose 5-phosphate (R01057, EC 5.4.2.2, 5.4.2.7). Catalysed by phosphoglucomutase: pgcA (BV455_01200); phosphopentomutase: deoB (BV455_03093); phosphomannomutase / phosphoglucomutase: algC (BV455_01387).
  XTP => Xanthosine 5'-phosphate. XTP + H2O <=> Xanthosine 5'-phosphate + Diphosphate (R02720, EC 3.6.1.66). Catalysed by XTP/dITP diphosphohydrolase: BV455_02677.
  dIDP <=> dITP. ATP + dIDP <=> ADP + dITP (R03530, EC 2.7.4.6). Catalysed by nucleoside-diphosphate kinase: ndk.
  dITP => 2'-Deoxyinosine 5'-phosphate. dITP + H2O <=> 2'-Deoxyinosine 5'-phosphate + Diphosphate (R03531, EC 3.6.1.66). Catalysed by XTP/dITP diphosphohydrolase: BV455_02677.
  2',3'-Cyclic AMP => 3'-AMP. 2',3'-Cyclic AMP + H2O <=> 3'-AMP (R03537, EC 3.1.4.16). Catalysed by 2',3'-cyclic-nucleotide 2'-phosphodiesterase: BV455_00576.
  3'-AMP => Adenosine. 3'-AMP + H2O <=> Adenosine + Orthophosphate (R01562, EC 3.1.3.6). Catalysed by 5'/3'-nucleotidase: surE.
  2',3'-Cyclic GMP => Guanosine 3'-phosphate. 2',3'-Cyclic GMP + H2O <=> Guanosine 3'-phosphate (R05135, EC 3.1.4.16). Catalysed by 2',3'-cyclic-nucleotide 2'-phosphodiesterase: BV455_00576.
  Guanosine 3'-phosphate => Guanosine. Guanosine 3'-phosphate + H2O <=> Guanosine + Orthophosphate (R02148, EC 3.1.3.6). Catalysed by 5'/3'-nucleotidase: surE.
  Sulfate => Adenylyl sulfate. ATP + Sulfate <=> Diphosphate + Adenylyl sulfate (R00529, EC 2.7.7.4). Catalysed by sulfate adenylyltransferase: sat (BV455_01327).
  Adenylyl sulfate => 3'-Phosphoadenylyl sulfate. ATP + Adenylyl sulfate <=> ADP + 3'-Phosphoadenylyl sulfate (R00509, EC 2.7.1.25). Catalysed by adenylylsulfate kinase: cysC (BV455_01328).

Compounds on the reference map, across all species:
ATP; ADP; CO2; Ammonia; AMP; GDP; Glycine; DNA; GTP; RNA; Glyoxylate; 3'-Phosphoadenylyl sulfate; Adenosine 3',5'-bisphosphate; Sulfate; L-Glutamine; ITP; Urea; IDP; D-Ribose 5-phosphate; 5-Phospho-alpha-D-ribose 1-diphosphate; IMP; dATP; GMP; Adenine; Carbamoyl phosphate; dADP; Oxalate; Adenosine; Adenylyl sulfate; Guanine; Hypoxanthine; dGTP; HCO3-; Inosine; ADP-ribose; Deoxyguanosine; dAMP; dGDP; dGMP; Urate; Xanthine; Guanosine; Allantoate; Deoxyadenosine; 3',5'-Cyclic AMP; (S)-Ureidoglycolate; alpha-D-Ribose 1-phosphate; Xanthosine 5'-phosphate; XTP; Oxalureate; 3',5'-Cyclic GMP; Guanosine 3',5'-bis(diphosphate); P1,P4-Bis(5'-adenosyl)tetraphosphate; P1,P4-Bis(5'-guanosyl) tetraphosphate; dIDP; dITP; 3'-AMP; Oxamate; Xanthosine; (S)-Ureidoglycine; (R)(-)-Allantoin; (S)-Allantoin; 2',3'-Cyclic AMP; N-Formiminoglycine; 5-Phosphoribosylamine; Aminoimidazole ribotide; Adenosine tetraphosphate; Inosine 5'-tetraphosphate; N6-(1,2-Dicarboxyethyl)-AMP; 5'-Phosphoribosylglycinamide; 5-Amino-4-imidazolecarboxyamide; 5'-Phosphoribosyl-N-formylglycinamide; P1,P4-Bis(5'-xanthosyl) tetraphosphate; Guanosine 3'-diphosphate 5'-triphosphate; 2-(Formamido)-N1-(5'-phosphoribosyl)acetamidine; 1-(5'-Phosphoribosyl)-5-amino-4-imidazolecarboxamide; 1-(5'-Phosphoribosyl)-5-formamido-4-imidazolecarboxamide; 1-(5-Phospho-D-ribosyl)-5-amino-4-imidazolecarboxylate; 1-(5'-Phosphoribosyl)-5-amino-4-(N-succinocarboxamide)-imidazole; 5-Aminoimidazole; Deoxyinosine; Urate-3-ribonucleoside; 5-Ureido-4-imidazole carboxylate; 5-Amino-4-imidazole carboxylate; Acetyl adenylate; Guanosine 3'-phosphate; 2',3'-Cyclic GMP; Imidazolone; 2'-Deoxyinosine 5'-phosphate; P1,P3-Bis(5'-adenosyl) triphosphate; 5'-Benzoylphosphoadenosine; 5'-Butyrylphosphoinosine; 5-Hydroxyisourate; 5-Hydroxy-2-oxo-4-ureido-2,5-dihydro-1H-imidazole-5-carboxylate; 5-Carboxyamino-1-(5-phospho-D-ribosyl)imidazole; N6-Succino-2-amino-2'-deoxyadenylate; dZMP; dZDP; dZTP; 8-Hydroxyadenine; 2,8-Dihydroxyadenine

Modules complete in this genome:
  De novo purine biosynthesis, PRPP + glutamine => IMP (M00048)
  Adenine ribonucleotide biosynthesis, IMP => ADP,ATP (M00049)
  Guanine ribonucleotide biosynthesis, IMP => GDP,GTP (M00050)
  Deoxyribonucleotide biosynthesis, ADP/GDP/CDP/UDP => dATP/dGTP/dCTP/dUTP (M00053)
  PRPP biosynthesis, ribose-5P => PRPP (M00005)
  Adenine ribonucleotide degradation, AMP => Urate (M00958)

Related pathways:
  Pentose phosphate pathway; Arginine biosynthesis; Alanine, aspartate and glutamate metabolism; Glycine, serine and threonine metabolism; Histidine metabolism; Glyoxylate and dicarboxylate metabolism; Thiamine metabolism; Riboflavin metabolism; Folate biosynthesis
